MapMan bin: Lipid metabolism > lipid degradation > sphingolipid degradation > sphingosine kinase
Species: Brassica oleracea
Database: MapMan bin assignment (PLAZA 5.0)
Identifier: 5.7.5.3
Parent bin: Lipid metabolism > lipid degradation > sphingolipid degradation

Genes assigned to this bin (2):
- BolC3t20608H
- BolC7t45624H
